LOC103836888 targets
Brassica rapa, PlantRegMap

Product: protein REVEILLE 5
Method: promoter motif matches that lie in conserved elements or pass the FunTFBS conservation filter

Targets with a functional binding site (FunTFBS) (35):
LOC103847484 LOC103833240 LOC103834447 LOC103847371 LOC103834398 LOC103856667 LOC103852981 LOC103862604 LOC103868019 LOC103874318 LOC103864229 LOC103829312 LOC103852533 LOC103852694 LOC103872582 LOC103828008 LOC103865730 LOC103843681 LOC103872469 LOC103835783 LOC103845535 LOC103844021 LOC103854257 LOC103844930 LOC103848938
LOC103844821 LOC103863950 LOC103874939 LOC103873391 LOC103831060 LOC103860663 LOC103866551 LOC103872735 LOC103828404 LOC103835781

Targets with a motif in a conserved element (69):
LOC103851431, LOC103829663, LOC103872581, LOC103853101, LOC103846164, LOC103837062, LOC103841648, LOC103868879, LOC103843015, LOC103855137, LOC103829517, LOC103844554, LOC103840374, LOC103873783, LOC103851365, LOC103839544, LOC103864290, LOC103833504, LOC103867240, LOC103850300, LOC103831524, LOC103869433, LOC103844222, LOC103850439, LOC103832178,
LOC103859511, LOC103838237, LOC103872115, LOC103858162, LOC103866456, LOC103838225, LOC103837953, LOC103860589, LOC103863833, LOC103868079, LOC103871578, LOC103875155, LOC103840135, LOC103870793, LOC103853813, LOC103844038, LOC103856969, LOC103844235, LOC103865885, LOC103844858, LOC103842058, LOC103865880, LOC103870792, LOC103859316, LOC103830376,
LOC103850360, LOC103862341, LOC103873296, LOC103837754, LOC103841142, LOC103840151, LOC103863997, LOC103851866, LOC103873382, LOC103866858, LOC103834269, LOC103870472, LOC103827910, LOC103875105, LOC103868077, LOC103857901, LOC103846498, LOC103866189, LOC103874574
